Hydrogen sulfide biosynthesis in Sinorhizobium alkalisoli

Class: Sulfur metabolism. Proteins placed by automatic annotation (unreviewed entries).

Sub-pathway: sulfite from sulfate
Step 1 of 3: sulfate adenylyltransferase (EC 2.7.7.4). Genes: cysD (A8M32_21485, A0A1E3V681)
  sulfate + ATP + H(+) = adenosine 5'-phosphosulfate + diphosphate [RHEA:18133]
Step 1 of 3: sulfate adenylyltransferase (EC 2.7.7.4); adenylyl-sulfate kinase (EC 2.7.1.25). Genes: cysN (A8M32_21480, A0A1E3V603)
  sulfate + ATP + H(+) = adenosine 5'-phosphosulfate + diphosphate [RHEA:18133]
  adenosine 5'-phosphosulfate + ATP = 3'-phosphoadenylyl sulfate + ADP + H(+) [RHEA:24152]
